Glycerolipid metabolism in Haliaeetus albicilla

Class: Lipid metabolism. Proteins placed by automatic annotation (unreviewed entries).

Member: diacylglycerol kinase (ATP) (EC 2.7.1.107). Genes: Dgkd_0 (HALALB_R11372, A0A7K7NHW5), Dgkd_1 (HALALB_R12191, A0A7K7NVH3)
  a 1,2-diacyl-sn-glycerol + ATP = a 1,2-diacyl-sn-glycero-3-phosphate + ADP + H(+) [RHEA:10272]
  1,2-di-(9Z-octadecenoyl)-sn-glycerol + ATP = 1,2-di-(9Z-octadecenoyl)-sn-glycero-3-phosphate + ADP + H(+) [RHEA:40327]
Member: diacylglycerol kinase (ATP) (EC 2.7.1.107); alkylglycerol kinase (EC 2.7.1.93). Genes: Dgkz (HALALB_R14377, A0A7K7N7Z7)
  a 1,2-diacyl-sn-glycerol + ATP = a 1,2-diacyl-sn-glycero-3-phosphate + ADP + H(+) [RHEA:10272]
  1,2-di-(9Z-octadecenoyl)-sn-glycerol + ATP = 1,2-di-(9Z-octadecenoyl)-sn-glycero-3-phosphate + ADP + H(+) [RHEA:40327]
  1-octadecanoyl-2-(5Z,8Z,11Z,14Z-eicosatetraenoyl)-sn-glycerol + ATP = 1-octadecanoyl-2-(5Z,8Z,11Z,14Z-eicosatetraenoyl)-sn-glycero-3-phosphate + ADP + H(+) [RHEA:40323]
  1,2-didecanoyl-sn-glycerol + ATP = 1,2-didecanoyl-sn-glycero-3-phosphate + ADP + H(+) [RHEA:43428]
  1-O-hexadecyl-2-acetyl-sn-glycerol + ATP = 1-O-hexadecyl-2-acetyl-sn-glycero-3-phosphate + ADP + H(+) [RHEA:41676]
  1-O-hexadecyl-sn-glycerol + ATP = 1-O-hexadecyl-sn-glycero-3-phosphate + ADP + H(+) [RHEA:41672]
  1-O-alkyl-2-acyl-sn-glycerol + ATP = 1-O-alkyl-2-acyl-sn-glycero-3-phosphate + ADP + H(+) [RHEA:44072]
  a 1-O-alkyl-sn-glycerol + ATP = a 1-O-alkyl-sn-glycero-3-phosphate + ADP + H(+) [RHEA:16937]
  1-O-hexadecyl-2-(9Z-octadecenoyl)-sn-glycerol + ATP = 1-O-hexadecyl-2-(9Z-octadecenoyl)-sn-glycero-3-phosphate + ADP + H(+) [RHEA:40407]
  1-O-hexadecyl-2-(5Z,8Z,11Z,14Z-eicosatetraenoyl)-sn-glycerol + ATP = 1-O-hexadecyl-2-(5Z,8Z,11Z,14Z-eicosatetraenoyl)-sn-glycero-3-phosphate + ADP + H(+) [RHEA:40403]
  1-hexadecanoyl-2-(9Z-octadecenoyl)-sn-glycerol + ATP = 1-hexadecanoyl-2-(9Z-octadecenoyl)-sn-glycero-3-phosphate + ADP + H(+) [RHEA:43416]
  1-eicosanoyl-2-(5Z,8Z,11Z,14Z)-eicosatetraenoyl-sn-glycerol + ATP = 1-eicosanoyl-2-(5Z,8Z,11Z,14Z)-eicosatetraenoyl-sn-glycero-3-phosphate + ADP + H(+) [RHEA:40331]
  1,2-di-(5Z,8Z,11Z,14Z)-eicosatetraenoyl-sn-glycerol + ATP = 1,2-di-(5Z,8Z,11Z,14Z)-eicosatetraenoyl-sn-glycero-3-phosphate + ADP + H(+) [RHEA:40351]
  1-hexadecanoyl-2-(5Z,8Z,11Z,14Z-eicosatetraenoyl)-sn-glycerol + ATP = 1-hexadecanoyl-2-(5Z,8Z,11Z,14Z-eicosatetraenoyl)-sn-glycero-3-phosphate + ADP + H(+) [RHEA:40335]
  1-(9Z-octadecenoyl)-2-hexadecanoyl-sn-glycerol + ATP = 1-(9Z)-octadecenoyl-2-hexadecanoyl-sn-glycero-3-phosphate + ADP + H(+) [RHEA:43420]
  1-octadecanoyl-2-(4Z,7Z,10Z,13Z,16Z,19Z-docosahexaenoyl)-sn-glycerol + ATP = 1-octadecanoyl-2-(4Z,7Z,10Z,13Z,16Z,19Z-docosahexaenoyl)-sn-glycero-3-phosphate + ADP + H(+) [RHEA:40359]
  1-octadecanoyl-2-(9Z-octadecenoyl)-sn-glycerol + ATP = 1-octadecanoyl-2-(9Z-octadecenoyl)-sn-glycero-3-phosphate + ADP + H(+) [RHEA:43424]
  1,2-ditetradecanoyl-sn-glycerol + ATP = 1,2-ditetradecanoyl-sn-glycero-3-phosphate + ADP + H(+) [RHEA:43444]
Member: diacylglycerol kinase (ATP) (EC 2.7.1.107). Genes: Dgkh (HALALB_R08380, A0A7K7NGM4)
  1,2-di-(9Z-octadecenoyl)-sn-glycerol + ATP = 1,2-di-(9Z-octadecenoyl)-sn-glycero-3-phosphate + ADP + H(+) [RHEA:40327]
  a 1,2-diacyl-sn-glycerol + ATP = a 1,2-diacyl-sn-glycero-3-phosphate + ADP + H(+) [RHEA:10272]
Member: diacylglycerol kinase (ATP) (EC 2.7.1.107); ceramide kinase (EC 2.7.1.138); acylglycerol kinase (EC 2.7.1.94). Genes: Agk (HALALB_R04624, A0A7K7N067)
  1,2-di-(9Z-octadecenoyl)-sn-glycerol + ATP = 1,2-di-(9Z-octadecenoyl)-sn-glycero-3-phosphate + ADP + H(+) [RHEA:40327]
  a 1,2-diacyl-sn-glycerol + ATP = a 1,2-diacyl-sn-glycero-3-phosphate + ADP + H(+) [RHEA:10272]
  an N-acylsphing-4-enine + ATP = an N-acylsphing-4-enine 1-phosphate + ADP + H(+) [RHEA:17929]
  a 2-acylglycerol + ATP = a 2-acyl-sn-glycerol 3-phosphate + ADP + H(+) [RHEA:39847]
  1-hexadecanoyl-sn-glycerol + ATP = 1-hexadecanoyl-sn-glycero-3-phosphate + ADP + H(+) [RHEA:43308]
  N-(hexanoyl)sphing-4-enine + ATP = N-hexanoylsphing-4-enine 1-phosphate + ADP + H(+) [RHEA:43312]
  2-(5Z,8Z,11Z,14Z-eicosatetraenoyl)-glycerol + ATP = 2-(5Z,8Z,11Z,14Z-eicosatetraenoyl)-sn-glycero-3-phosphate + ADP + H(+) [RHEA:43316]
  1-(9Z-octadecenoyl)-sn-glycerol + ATP = 1-(9Z-octadecenoyl)-sn-glycero-3-phosphate + ADP + H(+) [RHEA:41079]
  a 1-acyl-sn-glycerol + ATP = a 1-acyl-sn-glycero-3-phosphate + ADP + H(+) [RHEA:33747]
  1-(5Z,8Z,11Z,14Z-eicosatetraenoyl)-sn-glycerol + ATP = 1-(5Z,8Z,11Z,14Z-eicosatetraenoyl)-sn-glycero-3-phosphate + ADP + H(+) [RHEA:43328]
  a monoacylglycerol + ATP = a monoacyl-sn-glycero-3-phosphate + ADP + H(+) [RHEA:19293]
Member: diacylglycerol kinase (ATP) (EC 2.7.1.107). Genes: Dgki (HALALB_R04623, A0A7K7MZP9)
  1,2-di-(9Z-octadecenoyl)-sn-glycerol + ATP = 1,2-di-(9Z-octadecenoyl)-sn-glycero-3-phosphate + ADP + H(+) [RHEA:40327]
  a 1,2-diacyl-sn-glycerol + ATP = a 1,2-diacyl-sn-glycero-3-phosphate + ADP + H(+) [RHEA:10272]
  1-octadecanoyl-2-(5Z,8Z,11Z,14Z-eicosatetraenoyl)-sn-glycerol + ATP = 1-octadecanoyl-2-(5Z,8Z,11Z,14Z-eicosatetraenoyl)-sn-glycero-3-phosphate + ADP + H(+) [RHEA:40323]
Member: diacylglycerol kinase (ATP) (EC 2.7.1.107). Genes: Dgkb_1 (HALALB_R05273, A0A7K7NI32)
  1,2-di-(9Z-octadecenoyl)-sn-glycerol + ATP = 1,2-di-(9Z-octadecenoyl)-sn-glycero-3-phosphate + ADP + H(+) [RHEA:40327]
  a 1,2-diacyl-sn-glycerol + ATP = a 1,2-diacyl-sn-glycero-3-phosphate + ADP + H(+) [RHEA:10272]
  1-octadecanoyl-2-(5Z,8Z,11Z,14Z-eicosatetraenoyl)-sn-glycerol + ATP = 1-octadecanoyl-2-(5Z,8Z,11Z,14Z-eicosatetraenoyl)-sn-glycero-3-phosphate + ADP + H(+) [RHEA:40323]
  1,2-didecanoyl-sn-glycerol + ATP = 1,2-didecanoyl-sn-glycero-3-phosphate + ADP + H(+) [RHEA:43428]
Member: diacylglycerol kinase (ATP) (EC 2.7.1.107); alkylglycerol kinase (EC 2.7.1.93). Genes: Dgkq (HALALB_R15454, A0A7K7NVB8)
  1,2-di-(9Z-octadecenoyl)-sn-glycerol + ATP = 1,2-di-(9Z-octadecenoyl)-sn-glycero-3-phosphate + ADP + H(+) [RHEA:40327]
  a 1,2-diacyl-sn-glycerol + ATP = a 1,2-diacyl-sn-glycero-3-phosphate + ADP + H(+) [RHEA:10272]
  1-octadecanoyl-2-(5Z,8Z,11Z,14Z-eicosatetraenoyl)-sn-glycerol + ATP = 1-octadecanoyl-2-(5Z,8Z,11Z,14Z-eicosatetraenoyl)-sn-glycero-3-phosphate + ADP + H(+) [RHEA:40323]
  1-O-alkyl-2-acyl-sn-glycerol + ATP = 1-O-alkyl-2-acyl-sn-glycero-3-phosphate + ADP + H(+) [RHEA:44072]
  a 1-O-alkyl-sn-glycerol + ATP = a 1-O-alkyl-sn-glycero-3-phosphate + ADP + H(+) [RHEA:16937]
  1-O-hexadecyl-sn-glycerol + ATP = 1-O-hexadecyl-sn-glycero-3-phosphate + ADP + H(+) [RHEA:41672]
  1-O-hexadecyl-2-acetyl-sn-glycerol + ATP = 1-O-hexadecyl-2-acetyl-sn-glycero-3-phosphate + ADP + H(+) [RHEA:41676]
Member: diacylglycerol kinase (ATP) (EC 2.7.1.107). Genes: Dgke (HALALB_R00075, A0A7K7MUC2)
  1,2-di-(9Z-octadecenoyl)-sn-glycerol + ATP = 1,2-di-(9Z-octadecenoyl)-sn-glycero-3-phosphate + ADP + H(+) [RHEA:40327]
  a 1,2-diacyl-sn-glycerol + ATP = a 1,2-diacyl-sn-glycero-3-phosphate + ADP + H(+) [RHEA:10272]
  1-octadecanoyl-2-(9Z,12Z)-octadecadienoyl-sn-glycerol + ATP = 1-octadecanoyl-2-(9Z,12Z-octadecadienoyl)-sn-glycero-3-phosphate + ADP + H(+) [RHEA:40339]
  1-eicosanoyl-2-(5Z,8Z,11Z,14Z)-eicosatetraenoyl-sn-glycerol + ATP = 1-eicosanoyl-2-(5Z,8Z,11Z,14Z)-eicosatetraenoyl-sn-glycero-3-phosphate + ADP + H(+) [RHEA:40331]
  1,2-di-(5Z,8Z,11Z,14Z)-eicosatetraenoyl-sn-glycerol + ATP = 1,2-di-(5Z,8Z,11Z,14Z)-eicosatetraenoyl-sn-glycero-3-phosphate + ADP + H(+) [RHEA:40351]
  1-hexadecanoyl-2-(5Z,8Z,11Z,14Z-eicosatetraenoyl)-sn-glycerol + ATP = 1-hexadecanoyl-2-(5Z,8Z,11Z,14Z-eicosatetraenoyl)-sn-glycero-3-phosphate + ADP + H(+) [RHEA:40335]
  1,2-di-(9Z,12Z-octadecadienoyl)-sn-glycerol + ATP = 1,2-di-(9Z,12Z-octadecadienoyl)-sn-glycero-3-phosphate + ADP + H(+) [RHEA:40355]
